Inorganic Ion Transport and Metabolism in Weissella ceti WS105
Subsystem of EMBL GEMs Weissella ceti WS105, a genome-scale metabolic model of Weissella ceti WS105. It holds 9 reactions and 6 genes.
The model file names no subsystems; reactions are grouped by the subsystem or pathway that their identifiers have in BiGG, VMH, KEGG or MetaCyc, so a group may be only a fragment of its pathway.

reaction | equation | compartment | EC | gene rule | PMID
CD2tpp: Cadmium (+2) transport in via permease (no H+) | Cadmium [periplasm] -> Cadmium [cytosol] | several | - | - | -
FE2abcpp: Iron (II) transport via ABC system (periplasm) | ATP [cytosol] + H2O [cytosol] + Fe2+ [periplasm] -> ADP [cytosol] + Fe2+ [cytosol] + H+ [cytosol] + Phosphate [cytosol] | several | - | WP_009764953.1 or WP_009765104.1 or WP_009765139.1 | -
H2SO: Hydrogen sulfide oxidation | Hydrogen sulfide + 2 O2 -> 2 H+ + Sulfate | cytosol | - | - | -
Kt3pp: Potassium transport out via proton antiport (periplasm) | Potassium [cytosol] + H+ [periplasm] -> H+ [cytosol] + Potassium [periplasm] | several | - | WP_009496147.1 | -
MG2uabcpp: Magnesium (Mg+2) ABC transporter (ubtake, periplasm) | ATP [cytosol] + H2O [cytosol] + Magnesium [periplasm] -> ADP [cytosol] + H+ [cytosol] + Magnesium [cytosol] + Phosphate [cytosol] | several | 3.6.3.2 | WP_009495560.1 | -
NAt3pp: Sodium transport out via proton antiport (cytoplasm to periplasm) | Sodium [cytosol] + H+ [periplasm] -> H+ [cytosol] + Sodium [periplasm] | several | - | WP_009496147.1 | -
NH4tpp: Ammonia reversible transport (periplasm) | Ammonium [periplasm] <-> Ammonium [cytosol] | several | - | none (spontaneous) | -
ZN2abcpp: Zinc (Zn+2) ABC transporter, efflux (periplasm) | ATP [cytosol] + H2O [cytosol] + Zinc [cytosol] -> ADP [cytosol] + H+ [cytosol] + Phosphate [cytosol] + Zinc [periplasm] | several | 3.6.3.5 | WP_009765190.1 | -
ZN2tpp: Zinc transport in via permease (no H+) | Zinc [periplasm] -> Zinc [cytosol] | several | - | - | -

Genes: WP_009764953.1, WP_009765104.1, WP_009765139.1, WP_009496147.1, WP_009495560.1, WP_009765190.1